Salvage Pathways of Pyrimidine Deoxyribonucleotides (SMP0479511)

Organism: Plesiomonas shigelloides 302-73
Category: Metabolite Pathway / Metabolic
Propagated by homology from SMP0002073

Description
The pathway begins with the introduction of deoxycytidine into the cytosol, either through a nupG symporter or a nupC symporter. Once inside it is deaminated when reacting with a water molecule, a hydrogen ion and a deoxycytidine deaminase resulting in the release of an ammonium and a deoxyuridine. Deoxyuridine can also be imported through a nupG symporter or a nupC symporter. Deoxyuridine can react with an ATP through a deoxyuridine kinase resulting in the release of a ADP , a hydrogen ion and a dUMP. Deoxyuridine can also react with a phosphate through a uracil phosphorylase resulting in the release of a uracil and a deoxy-alpha-D-ribose 1-phosphate. This compound in turn reacts with a thymine through a thymidine phosphorylase resulting in the release of a phosphate and a thymidine. Thymidine in turn reacts with an ATP through a thymidine kinase resulting in a release of an ADP, a hydrogen ion and a dTMP

Proteins
Transporter; Thymidine kinase; Cytidine deaminase

Genes in the diagram
PLESHI_04257, PLESHI_16232, tdk, PLESHI_15654, cdd

Compounds and other labels in the diagram
5-Thymidylic acid; Adenosine diphosphate; Adenosine triphosphate; Ammonium; Deoxycytidine; Deoxyribose 1-phosphate; Deoxyuridine; Hydrogen Ion; Magnesium; Phosphate; Thymidine; Thymine; Uracil; Water

Reactions among these elements
1. Thymidine + Adenosine triphosphate => 5-Thymidylic acid + Adenosine diphosphate + Hydrogen Ion; catalyst: thymidine kinase
2. Deoxycytidine + Water + Hydrogen Ion => Ammonium + Deoxyuridine; catalyst: cytidine deaminase
3. Deoxyuridine + Adenosine triphosphate => dUMP + Adenosine diphosphate; catalyst: thymidine kinase